Organism: Cecembia calidifontis. Proteins placed by automatic annotation (unreviewed entries).

Sub-pathway: XMP from IMP
Step 1 of 1: IMP dehydrogenase (EC 1.1.1.205). Genes: guaB (BC751_0751, A0A4Q7P916)
  IMP + NAD(+) + H2O = XMP + NADH + H(+) [RHEA:11708]

Pathway: XMP biosynthesis via de novo pathway (purine metabolism) in Cecembia calidifontis.
